Organism: Homo sapiens

Components:
- DOCK10 (Dedicator of cytokinesis protein 10, UniProt Q96BY6)
- DOCK9 (Dedicator of cytokinesis protein 9, UniProt Q9BZ29)

hu.MAP: huMAP3_03366.1
Evidence: machine learning method evidence used in automatic assertion (ECO:0008004)

Complex: Predicted complex DOCK10-DOCK9
Complex Portal accession: CPX-16377